16bestgem Chordaria linearis: Calvin-Benson-Bassham cycle
Organism: Chordaria linearis
12 reactions and 48 genes.

1. 1,6-Diphosphofructose aldolase (F16ALDOLASE-RXN)
   β-D-fructofuranose 1,6-bisphosphate ⇌ D-glyceraldehyde 3-phosphate + glycerone phosphate  (cytosol)
   Genes: (C_linearis_contig13_2305_1) or (C_linearis_contig14_2883_1) or (C_linearis_contig23_5938_1) or (C_linearis_contig51_12003_1) or (C_linearis_contig59_12941_1) or (C_linearis_contig19_4463_1) or (C_linearis_contig24_6160_1) or (C_linearis_contig42_10508_1) or (C_linearis_contig20_5055_1) or (C_linearis_contig42_10508_1 and C_linearis_contig24_6160_1) or (C_linearis_contig89_16410_1) or (C_linearis_contig40_10126_1)

2. Sedoheptulose 1,7-bisphosphate D-glyceraldehyde-3-phosphate-lyase (SEDOBISALDOL-RXN)
   D-sedoheptulose 1,7-bisphosphate ⇌ glycerone phosphate + D-erythrose 4-phosphate  (cytosol)
   Genes: (C_linearis_contig59_12941_1) or (C_linearis_contig51_12003_1) or (C_linearis_contig19_4463_1) or (C_linearis_contig23_5938_1) or (C_linearis_contig24_6160_1) or (C_linearis_contig42_10508_1) or (C_linearis_contig13_2305_1) or (C_linearis_contig14_2883_1) or (C_linearis_contig20_5055_1) or (C_linearis_contig40_10126_1) or (C_linearis_contig42_10508_1 and C_linearis_contig24_6160_1) or (C_linearis_contig89_16410_1)

3. D-Glyceraldehyde-3-phosphate ketol-isomerase (TRIOSEPISOMERIZATION-RXN)
   D-glyceraldehyde 3-phosphate ⇌ glycerone phosphate  (cytosol)
   Genes: (C_linearis_contig67_14014_1) or (C_linearis_contig106_990_1) or (C_linearis_contig66_13932_1) or (C_linearis_contig21_5452_1)

4. D-Fructose 6-phosphate:D-glyceraldehyde-3-phosphate glycolaldehyde transferase (2TRANSKETO-RXN)
   D-erythrose 4-phosphate + D-xylulose 5-phosphate ⇌ β-D-fructofuranose 6-phosphate + D-glyceraldehyde 3-phosphate  (cytosol)
   Genes: (C_linearis_contig78_15369_1) or (C_linearis_contig27_6711_1) or (C_linearis_contig78_15361_1) or (C_linearis_contig115_1645_1) or (C_linearis_contig110_1464_1)

5. Sedoheptulose-7-phosphate:D-glyceraldehyde-3-phosphate (1TRANSKETO-RXN)
   D-sedoheptulose 7-phosphate + D-glyceraldehyde 3-phosphate ⇌ D-ribose 5-phosphate + D-xylulose 5-phosphate  (cytosol)
   Genes: (C_linearis_contig78_15369_1) or (C_linearis_contig27_6711_1) or (C_linearis_contig78_15361_1) or (C_linearis_contig115_1645_1) or (C_linearis_contig110_1464_1)

6. D-Ribose-5-phosphate ketol-isomerase (RIB5PISOM-RXN)
   D-ribose 5-phosphate ⇌ D-ribulose 5-phosphate  (cytosol)
   Genes: (C_linearis_contig21_5386_1) or (C_linearis_contig3_7508_1) or (C_linearis_contig37_9355_1)

7. ATP:D-ribulose-5-phosphate 1-phosphotransferase (PHOSPHORIBULOKINASE-RXN)
   D-ribulose 5-phosphate + ATP ⇌ H+ + D-ribulose-1,5-bisphosphate + ADP  (cytosol)
   Genes: C_linearis_contig3_7681_1

8. D-Ribulose 1,5-bisphosphate carboxy-lyase (dimerizing) (RIBULOSE-BISPHOSPHATE-CARBOXYLASE-RXN)
   D-ribulose-1,5-bisphosphate + CO2 + H2O → 2 3-phospho-D-glycerate + 2 H+  (cytosol)
   Genes: (C_linearis_contig8_15463_1) or (C_linearis_contig79_15436_1) or (C_linearis_contig176_4132_1) or (C_linearis_contig152_3461_1) or (C_linearis_contig152_3461_1 and C_linearis_contig176_4132_1) or (C_linearis_contig16_3570_1)

9. ATP:3-phospho-D-glycerate 1-phosphotransferase (PHOSGLYPHOS-RXN)
   3-phospho-D-glycerate + ATP ⇌ 3-phospho-D-glyceroyl phosphate + ADP  (cytosol)
   Genes: (C_linearis_contig21_5452_1) or (C_linearis_contig13_2517_1 and C_linearis_contig22_5732_1) or (C_linearis_contig9_16535_1) or (C_linearis_contig22_5732_1) or (C_linearis_contig38_9527_1) or (C_linearis_contig11_1207_1) or (C_linearis_contig42_10473_1) or (C_linearis_contig13_2517_1) or (C_linearis_contig13_2325_1) or (C_linearis_contig21_5452_1 and C_linearis_contig3_7616_1)

10. D-Ribulose-5-phosphate 3-epimerase (RIBULP3EPIM-RXN)
   D-ribulose 5-phosphate ⇌ D-xylulose 5-phosphate  (cytosol)
   Genes: (C_linearis_contig1_3_1 and C_linearis_contig3_7683_1) or (C_linearis_contig28_7254_1) or (C_linearis_contig1_3_1) or (C_linearis_contig3_7683_1)

11. fructose 1,6-bisphosphate 1-phosphatase (F16BDEPHOS-RXN)
   β-D-fructofuranose 1,6-bisphosphate + H2O → β-D-fructofuranose 6-phosphate + phosphate  (cytosol)
   Genes: (C_linearis_contig15_3287_1) or (C_linearis_contig6_13192_1) or (C_linearis_contig30_8169_1) or (C_linearis_contig87_16325_1) or (C_linearis_contig8_15609_1) or (C_linearis_contig22_5661_1) or (C_linearis_contig47_11156_1) or (C_linearis_contig49_11435_1) or (C_linearis_contig30_8169_1 and C_linearis_contig15_3287_1)

12. Sedoheptulose 1,7-bisphosphate 1-phosphohydrolase (SEDOHEPTULOSE-BISPHOSPHATASE-RXN)
   H2O + D-sedoheptulose 1,7-bisphosphate → D-sedoheptulose 7-phosphate + phosphate  (cytosol)
   Genes: (C_linearis_contig47_11156_1 and C_linearis_contig22_5661_1) or (C_linearis_contig47_11156_1) or (C_linearis_contig22_5661_1)

Genes: C_linearis_contig78_15369_1, C_linearis_contig27_6711_1, C_linearis_contig78_15361_1, C_linearis_contig115_1645_1, C_linearis_contig110_1464_1, C_linearis_contig13_2305_1, C_linearis_contig14_2883_1, C_linearis_contig23_5938_1, C_linearis_contig51_12003_1, C_linearis_contig59_12941_1, C_linearis_contig19_4463_1, C_linearis_contig24_6160_1, C_linearis_contig42_10508_1, C_linearis_contig20_5055_1, C_linearis_contig89_16410_1, C_linearis_contig40_10126_1, C_linearis_contig15_3287_1, C_linearis_contig6_13192_1, C_linearis_contig30_8169_1, C_linearis_contig87_16325_1, C_linearis_contig8_15609_1, C_linearis_contig22_5661_1, C_linearis_contig47_11156_1, C_linearis_contig49_11435_1, C_linearis_contig21_5452_1, C_linearis_contig13_2517_1, C_linearis_contig22_5732_1, C_linearis_contig9_16535_1, C_linearis_contig38_9527_1, C_linearis_contig11_1207_1, C_linearis_contig42_10473_1, C_linearis_contig13_2325_1, C_linearis_contig3_7616_1, C_linearis_contig3_7681_1, C_linearis_contig21_5386_1, C_linearis_contig3_7508_1, C_linearis_contig37_9355_1, C_linearis_contig8_15463_1, C_linearis_contig79_15436_1, C_linearis_contig176_4132_1, C_linearis_contig152_3461_1, C_linearis_contig16_3570_1, C_linearis_contig1_3_1, C_linearis_contig3_7683_1, C_linearis_contig28_7254_1, C_linearis_contig67_14014_1, C_linearis_contig106_990_1, C_linearis_contig66_13932_1